Cellular respiration > tricarboxylic acid cycle > 2-oxoglutarate dehydrogenase complex > component E1
Allium sativum, MapMan bin assignment (PLAZA 5.0)

Identifier: 2.3.4.1
Parent bin: Cellular respiration > tricarboxylic acid cycle > 2-oxoglutarate dehydrogenase complex

Genes assigned to this bin (2):
- Asa6G02793
- Asa8G04525
